Phenylalanine, tyrosine and tryptophan biosynthesis in unclassified Veillonellaceae (metagenomic species pangenome msp_1065)
Subsystem of Gut microbiome atlas model msp_1065, a genome-scale metabolic model of unclassified Veillonellaceae (metagenomic species pangenome msp_1065). It holds 19 reactions.
The model file names no subsystems; reactions are grouped by the subsystem or pathway that their identifiers have in BiGG, VMH, KEGG or MetaCyc, so a group may be only a fragment of its pathway.

reaction | equation | compartment | EC | gene rule | PMID
rxn00474: L-Serine hydro-lyase (adding indoleglycerol-phosphate) | L-Serine + indol => H2O + L-Tryptophan | cytosol | 4.2.1.20 | - | -
rxn00490: L-Arogenate hydro-lyase (decarboxylating) | H+ + Pretyrosine => H2O + CO2 + L-Phenylalanine | cytosol | 4.2.1.51, 4.2.1.91 | - | -
rxn01270: L-Aspartate:2-oxoglutarate aminotransferase | Oxaloacetate + Pretyrosine <=> L-Aspartate + Prephenate | cytosol | 2.6.1.57, 2.6.1.78 | - | -
rxn01000: Prephenate hydro-lyase (decarboxylating) | H+ + Prephenate => H2O + CO2 + Phenylpyruvate | cytosol | 4.2.1.51, 4.2.1.91 | - | -
rxn01268: Prephenate:NAD+ oxidoreductase(decarboxylating) | NAD + Prephenate => NADH + CO2 + p-hydroxyphenylpyruvate | cytosol | 1.3.1.12, 1.3.1.43, 1.3.1.52 | - | -
rxn01332: Phosphoenolpyruvate:D-erythrose-4-phosphate | H2O + Phosphoenolpyruvate + D-Erythrose4-phosphate => Phosphate + H+ + DAHP | cytosol | 2.5.1.54, 4.1.2.15 | - | -
rxn02212: 2-Dehydro-3-deoxy-D-arabino-heptonate 7-phosphate phosphate-lyase | DAHP => Phosphate + H+ + 5-Dehydroquinate | cytosol | 4.2.3.4, 4.6.1.3 | - | -
rxn02213: 3-Dehydroquinate hydro-lyase | 5-Dehydroquinate => H2O + 3-Dehydroshikimate | cytosol | 4.2.1.10 | - | -
rxn01740: Shikimate:NADP+ 5-oxidoreductase | NADP + Shikimate <=> NADPH + H+ + 3-Dehydroshikimate | cytosol | 1.1.1.25, 1.1.1.282 | - | -
rxn01682: (1S,2R)-1-C-(indol-3-yl)glycerol 3-phosphate | Glyceraldehyde3-phosphate + indol => Indoleglycerol phosphate | cytosol | 4.1.2.8, 4.2.1.20 | - | -
rxn01739: ATP:shikimate 3-phosphotransferase | ATP + Shikimate => ADP + 3-phosphoshikimate | cytosol | 2.7.1.71 | - | -
rxn02476: Phosphoenolpyruvate:3-phosphoshikimate | Phosphoenolpyruvate + 3-phosphoshikimate <=> Phosphate + H+ + 5-O--1-Carboxyvinyl-3-phosphoshikimate | cytosol | 2.5.1.19 | - | -
rxn01255: 5-O-(1-Carboxyvinyl)-3-phosphoshikimate phosphate-lyase | 5-O--1-Carboxyvinyl-3-phosphoshikimate => Phosphate + H+ + Chorismate | cytosol | 4.2.3.5 | - | -
rxn00726: Chorismate pyruvate-lyase (amino-accepting) | NH3 + Chorismate => H2O + Pyruvate + H+ + Anthranilate | cytosol | 4.1.3.27 | - | -
rxn00791: N-(5-Phospho-D-ribosyl)anthranilate:pyrophosphate | Anthranilate + PRPP => PPi + N-5-phosphoribosyl-anthranilate | cytosol | 2.4.2.18 | - | -
rxn02508: N-(5-Phospho-beta-D-ribosyl)anthranilate ketol-isomerase | N-5-phosphoribosyl-anthranilate <=> 1-(2-carboxyphenylamino)-1-deoxyribulose 5-phosphate | cytosol | 5.3.1.24 | - | -
rxn02507: 1-(2-Carboxyphenylamino)-1-deoxy-D-ribulose-5-phosphate | H+ + 1-(2-carboxyphenylamino)-1-deoxyribulose 5-phosphate => H2O + CO2 + Indoleglycerol phosphate | cytosol | 4.1.1.48 | - | -
rxn00727: Chorismate pyruvate-lyase (amino-accepting) | L-Glutamine + Chorismate => Pyruvate + L-Glutamate + H+ + Anthranilate | cytosol | 4.1.3.27 | - | -
rxn01256: Chorismate pyruvatemutase | Chorismate => Prephenate | cytosol | 5.4.99.5 | - | -